One subsystem of EMBL GEMs Kingella kingae Vir5453, a genome-scale metabolic model of Kingella kingae Vir5453: 3 reactions and 3 genes.
The model file names no subsystems; reactions are grouped by the subsystem or pathway that their identifiers have in BiGG, VMH, KEGG or MetaCyc, so a group may be only a fragment of its pathway.

1. Phosphopantothenate-cysteine ligase, EC 6.3.2.5
   D-4'-Phosphopantothenate + CTP + L-Cysteine => N-((R)-4-Phosphopantothenoyl)-L-cysteine + CDP + H+ + Phosphate  (cytosol)
   Genes: WP_043903023.1

2. Oxygen Independent coproporphyrinogen-III oxidase
   2 S-Adenosyl-L-methionine + Coproporphyrinogen III + 2 NADPH + 2 Ferredoxin (oxidized form 4:2) => 2 CO2 + 2 5'-Deoxyadenosine + 2 H+ + 2 L-Methionine + 2 NADP+ + Protoporphyrinogen IX + 2 Ferredoxin (reduced form 4:2)  (cytosol)
   Genes: WP_038316898.1

3. 2C-methyl-D-erythritol 2,4 cyclodiphosphate dehydratase
   2-C-methyl-D-erythritol 2,4-cyclodiphosphate + H+ + Ferredoxin (reduced form 4:2) => 1-hydroxy-2-methyl-2-(E)-butenyl 4-diphosphate + H2O + Ferredoxin (oxidized form 4:2)  (cytosol)
   Genes: WP_038312992.1

Genes: WP_038316898.1, WP_038312992.1, WP_043903023.1

Subsystem: Vitamins and Cofactor Biosynthesis